A KEGG organism pathway
Organism: Dipodomys spectabilis (banner-tailed kangaroo rat) (Eukaryotes > Animals > Mammals > Rodents)
The steps and any description are KEGG's general ones. This genome's genes are matched to them by orthology.

## Reactions
3-Methyl-2-oxobutanoic acid => L-Valine. L-Valine + 2-Oxoglutarate <=> 3-Methyl-2-oxobutanoic acid + L-Glutamate (R01214, EC 2.6.1.42). Catalysed by branched-chain amino acid aminotransferase: Bcat1 (122098840), Bcat2 (122125873).
(S)-3-Methyl-2-oxopentanoic acid => L-Isoleucine. L-Isoleucine + 2-Oxoglutarate <=> (S)-3-Methyl-2-oxopentanoic acid + L-Glutamate (R02199, EC 2.6.1.42). Catalysed by branched-chain amino acid aminotransferase: Bcat1, Bcat2.
L-Threonine => 2-Oxobutanoate. L-Threonine <=> 2-Oxobutanoate + Ammonia (R00996, EC 4.3.1.19). Catalysed by L-serine/L-threonine ammonia-lyase: Sdsl (122098550), Sds (122098567).
L-Leucine <=> 4-Methyl-2-oxopentanoate. L-Leucine + 2-Oxoglutarate <=> 4-Methyl-2-oxopentanoate + L-Glutamate (R01090, EC 2.6.1.42). Catalysed by branched-chain amino acid aminotransferase: Bcat1, Bcat2.

## Compounds on the reference map, across all species
Pyruvate; Acetyl-CoA; 2-Oxobutanoate; L-Leucine; 3-Methyl-2-oxobutanoic acid; L-Valine; L-Threonine; 4-Methyl-2-oxopentanoate; L-Isoleucine; (S)-3-Methyl-2-oxopentanoic acid; 2-Methylmaleate; alpha-Isopropylmalate; (R)-2-Methylmalate; 2-Isopropylmaleate; 3-Hydroxy-3-methyl-2-oxobutanoic acid; (2S)-2-Isopropyl-3-oxosuccinate; (R)-2,3-Dihydroxy-3-methylbutanoate; (2R,3S)-3-Isopropylmalate; (S)-2-Aceto-2-hydroxybutanoate; (R)-2,3-Dihydroxy-3-methylpentanoate; (S)-2-Acetolactate; D-erythro-3-Methylmalate; (R)-3-Hydroxy-3-methyl-2-oxopentanoate

This pathway is Valine, leucine and isoleucine biosynthesis - Dipodomys spectabilis (banner-tailed kangaroo rat).
KEGG pathway dsp00290
Class: Metabolism > Amino acid metabolism

## Related pathways
Glycine, serine and threonine metabolism; Valine, leucine and isoleucine degradation; Pyruvate metabolism
